# Nutrient uptake > nitrogen assimilation > nitrate uptake system > nitrate-CPK-NLP signalling network > transcription factor (NLP6/7)

Organism: Brassica napus
Source: MapMan bin assignment (PLAZA 5.0)

Genes assigned to this bin (6):
- A01p15300
- A03p54920
- A09p14630
- C01p19230
- C07p53310
- C09p17700

Identifier: 25.1.2.4.2
Parent bin: Nutrient uptake > nitrogen assimilation > nitrate uptake system > nitrate-CPK-NLP signalling network
